EMBL GEMs Planococcus kocurii ATCC 43650, a genome-scale metabolic model of Planococcus kocurii ATCC 43650: subsystems with one or two reactions
The model file names no subsystems; reactions are grouped by the subsystem or pathway that their identifiers have in BiGG, VMH, KEGG or MetaCyc, so a group may be only a fragment of its pathway.

- 2-Oxoglutarate + H+ + Isochorismate -> 2-Succinyl-6-hydroxy-2,4-cyclohexadiene-1-carboxylate + CO2 + Pyruvate in the cytosol. 2 succinyl 6 hydroxy 2 4 cyclohexadiene 1 carboxylate synthase (EC 2.2.1.9, 2.5.1.64, 4.1.1.71), encoded by WP_058385830.1.
Subsystem: Ubiquinone and other terpenoid-quinone biosynthesis

- CoA + 3-Oxoadipyl-CoA -> Acetyl-CoA + Succinyl-CoA in the cytosol. 3-oxoadipyl-CoA thiolase (EC 2.3.1.174), encoded by WP_058385000.1 or WP_058386436.1.
Subsystem: Benzoate degradation

- 4-Aminobutanal + H2O + NADP+ -> 4-Aminobutanoate + 2 H+ + NADPH in the cytosol. 4-Aminobutyraldehyde:NAD+ oxidoreductase (EC 1.2.1.3), encoded by WP_058384221.1.
Subsystem: Urea cycle and metabolism of amino groups

- 5-Carboxymethyl-2-hydroxymuconate -> 5-Carboxy-2-oxohept-3-enedioate in the cytosol. 5 carboxymethyl 2 hydroxymuconate delta isomerase (EC 5.3.3.10), no gene assigned.
- 2-Hydroxyhepta-2-4-dienedioate <-> 2-Oxohept-3-ene-1,7-dioate in the cytosol. 2-hydroxyhepta-2,4-diene-1,7-dioate isomerase, encoded by WP_058384722.1.
Subsystem: Tyrosine metabolism

- Acyl carrier protein + H2O -> Apoprotein + H+ + Pantetheine 4'-phosphate in the cytosol. [acyl-carrier-protein] phosphodiesterase (EC 3.1.4.14), encoded by WP_058386424.1.
Subsystem: Vitamins & Cofactor Biosynthesis

- CoA + H2O -> 2 H+ + Pantetheine 4'-phosphate + Adenosine 3',5'-bisphosphate in the cytosol. Acyl Carrier Protein Synthase (EC 3.6.1.-), encoded by WP_058383938.1.
- D-4'-Phosphopantothenate + CTP + L-Cysteine -> N-((R)-4-Phosphopantothenoyl)-L-cysteine + CDP + H+ + Phosphate in the cytosol. Phosphopantothenate-cysteine ligase (EC 6.3.2.5), encoded by WP_058384904.1.
Subsystem: Vitamins and Cofactor Biosynthesis

- ATP + CoA + Propionate (n-C3:0) -> AMP + Propanoyl-CoA + Diphosphate in the cytosol. Acetyl-CoA synthase (propionate) (EC 6.2.1.17), encoded by WP_058385762.1.
- ATP + Bicarbonate + Propanoyl-CoA -> ADP + H+ + (S)-Methylmalonyl-CoA + Phosphate in the cytosol. Propionyl-CoA carboxylase (EC 6.4.1.3), encoded by WP_058384861.1 or WP_058385480.1 or (WP_058384860.1 and WP_058385480.1).
Subsystem: Propanoate metabolism

- CoA + NAD+ + R Acetoin -> Acetaldehyde + Acetyl-CoA + H+ + NADH in the cytosol. Acetoin dehydrogenase, encoded by WP_058385763.1 and WP_058385764.1 and WP_058385765.1.
Subsystem: Alternate Carbon, Butanediol Metabolism

- DAMP + DATP <-> 2 DADP in the cytosol. Adenylate kinase (d form), encoded by WP_058386715.1.
Subsystem: Nucleotides

- 5-amino-1-(5-phospho-D-ribosyl)imidazole + ATP + CO2 + H2O -> 5-amino-1-(5-phospho-D-ribosyl)imidazole-4-carboxylate + ADP + 2 H+ + Phosphate in the cytosol. Phosphoribosylaminoimidazole carboxylase  ATP dependent, encoded by WP_058386062.1 and WP_058386063.1.
Subsystem: Purine metabolism (De novo)

- 2-Oxoglutarate + D-Alanine <-> D-Glutamate + Pyruvate in the cytosol. D-alanine transaminase (EC 2.6.1.21), encoded by WP_058385783.1.
Subsystem: Stickland Reaction

- D-Glyceraldehyde + H+ + NADPH -> Glycerol + NADP+ in the cytosol. Alcohol dehydrogenase  glycerol  NADP (EC 1.1.1.72), encoded by WP_058384050.1.
- D-Glyceraldehyde + H2O + NAD+ -> (R)-Glycerate + 2 H+ + NADH in the cytosol. D-Glyceraldehyde dehydrogenase (EC 1.2.1.3), encoded by WP_058384221.1 or WP_058385333.1 or WP_058386072.1.
Subsystem: Glycerolipid metabolism

- Hydrogen peroxide + Methanol -> Formaldehyde + 2 H2O in the cytosol. Peroxidase (multiple substrates) (EC 1.11.1.7), encoded by WP_058383908.1.
- Formaldehyde + H2O + NAD+ -> Formate + 2 H+ + NADH in the cytosol. Aldehyde dehydrogenase  formaldehyde  NAD (EC 1.2.1.46), encoded by WP_058385333.1 or WP_058386072.1.
Subsystem: Redox Metabolism

- Reduced FMN + O2 + Taurine -> Aminoacetaldehyde + FMN + H+ + H2O + Sulfite in the cytosol. FMNH2 dependent monooxygenase, no gene assigned.
- Aminoacetaldehyde + H2O + NAD+ -> Glycine + 2 H+ + NADH in the cytosol. Aminoacetaldehyde oxidation, encoded by WP_058384221.1.
Subsystem: Sulfur metabolism

- Chorismate + Ammonium -> Anthranilate + H+ + H2O + Pyruvate in the cytosol. Anthranilate synthase 2 (EC 4.1.3.27), encoded by WP_058386604.1 and WP_058386605.1.
Subsystem: Phenylalanine, tyrosine and tryptophan biosynthesis

- ATP [cytosol] + H2O [cytosol] + L-Arginine [extracellular space] -> ADP [cytosol] + L-Arginine [cytosol] + H+ [cytosol] + Phosphate [cytosol]. L-arginine transport via ABC system (EC 3.6.3.21), encoded by WP_058384665.1 and WP_058384666.1 and WP_058384667.1.
Subsystem: ATP-driven transport

- Betaine aldehyde + H2O + NAD+ -> Glycine betaine + 2 H+ + NADH in the cytosol. Betaine-aldehyde dehydrogenase (EC 1.2.1.8), encoded by WP_058386072.1 or WP_058386206.1.
- Glycine + H+ + Lipoylprotein -> CO2 + S Aminomethyldihydrolipoylprotein in the cytosol. Glycine-cleavage complex (EC 1.4.4.2), encoded by WP_058385510.1 and WP_058385511.1.
Subsystem: Glycine, serine and threonine metabolism

- Betaine aldehyde + H2O + NADP+ -> Glycine betaine + 2 H+ + NADPH in the cytosol. Betaine-aldehyde dehydrogenase (EC 1.2.1.8), encoded by WP_058386072.1 or WP_058386206.1.
- H2O + Choline sulfate -> Choline + H+ + Sulfate in the cytosol. CHOLINE-SULFATASE-RXN (EC 3.1.6.6), encoded by WP_058386123.1.
Subsystem: Alternate Carbon and Nitrogen source, Amines and Polyamines Metabolism

- H2O + NAD+ + Benzaldehyde -> 2 H+ + NADH + Benzoate in the cytosol. Benzaldehyde dehydrogenase (EC 1.2.1.29), encoded by WP_058386118.1.
Subsystem: Aromatic Compound degradation

- Choline + NAD+ -> Betaine aldehyde + H+ + NADH in the cytosol. Choline dehydrogenase (EC 1.1.1.1), no gene assigned.
- D-Alanine + H2O + O2 -> Hydrogen peroxide + Ammonium + Pyruvate in the cytosol. D amino acid oxidase (EC 1.4.3.3), encoded by WP_058386972.1.
Subsystem: Other Amino Acid Metabolism

- Cyanate [extracellular space] + H+ [extracellular space] -> Cyanate [cytosol] + H+ [cytosol]. Cyanate transport via proton symport, encoded by WP_058386819.1.
Subsystem: Putative Transporters

- Dihydroneopterin -> Glycolaldehyde + 2 Amino 4 hydroxy 6 hydroxymethyl 7 8 dihydropteridine in the cytosol. Dihydroneopterin aldolase, encoded by WP_058386764.1.
- 4-Aminobenzoate + 2 Amino 4 hydroxy 6 hydroxymethyl 7 8 dihydropteridine -> Dihydropteroate + H2O in the cytosol. Dihydropteroate synthase, encoded by WP_058386765.1.
Subsystem: Folate biosynthesis

- GTP + 3 H2O -> Formate + 2 H+ + Diphosphate + 2 5 Diamino 6 hydroxy 4 5 phosphoribosylamino pyrimidine in the cytosol. GTP cyclohydrolase II, encoded by WP_058386592.1 or WP_082707537.1.
- H+ + H2O + 2 5 Diamino 6 hydroxy 4 5 phosphoribosylamino pyrimidine -> 5-Amino-6-(5'-phosphoribosylamino)uracil + Ammonium in the cytosol. Diaminohydroxyphosphoribosylaminopyrimidine deaminase, encoded by WP_058386593.1.
Subsystem: Riboflavin metabolism

- D-Fructose 1-phosphate <-> Dihydroxyacetone phosphate + D-Glyceraldehyde in the cytosol. D Fructose 1 phosphate D glyceraldehyde 3 phosphate lyase (EC 4.1.2.13), encoded by WP_058384447.1.
Subsystem: Fructose and mannose metabolism

- Formate + NAD+ -> CO2 + NADH in the cytosol. Formate dehydrogenase (EC 1.2.1.2), encoded by WP_058385318.1 and WP_062429943.1.
Subsystem: Methane metabolism

- 2 Fe3+ [extracellular space] + Ubiquinol [cytosol] -> 2 Fe2+ [extracellular space] + 2 H+ [extracellular space] + Ubiquinone [cytosol]. Quinon:iron(III) oxidoreductase, no gene assigned.
Subsystem: Energy Metabolism

- 5,6,7,8-Tetrahydrofolate + S Aminomethyldihydrolipoylprotein -> 5,10-Methylenetetrahydrofolate + Ammonium + Dihydrolipolprotein in the cytosol. Glycine cleavage complex (EC 2.1.2.10), encoded by WP_058385512.1.
Subsystem: One carbon pool by folate

- ATP + (R)-Glycerate -> 3-Phospho-D-glycerate + ADP + H+ in the cytosol. Glycerate kinase (EC 2.7.1.31), encoded by WP_058386187.1.
Subsystem: Glyoxylate Metabolism

- (R)-S-Lactoylglutathione <-> Reduced glutathione + Methylglyoxal in the cytosol. Glyoxalase I; Ni-dependent (EC 4.4.1.5), no gene assigned.
Subsystem: Calvin cycle/Pentose phosphate pathway

- 2 Reduced glutathione + Hydrogen peroxide -> Oxidized glutathione + 2 H2O in the cytosol. Glutathione peridoxase (EC 1.11.1.9), encoded by WP_058384014.1.
Subsystem: Glutathione metabolism

- Hydroxymethylglutaryl CoA -> Acetoacetate + Acetyl-CoA in the cytosol. Hydroxymethylglutaryl-CoA lyase (EC 4.1.3.4), encoded by WP_058384999.1.
Subsystem: Terpenoid backbone biosynthesis

- Myo-Inositol + NAD+ -> H+ + NADH + 2-Inosose in the cytosol. Inositol 2-dehydrogenase (EC 1.1.1.18), encoded by WP_058384767.1 or WP_082707586.1.
- Acetoacetate + Succinyl-CoA -> Acetoacetyl-CoA + Succinate in the cytosol. 3-oxoacid CoA-transferase (Succinyl-CoA: acetoacetate) (EC 2.8.3.5), encoded by WP_058386517.1 or (WP_058385790.1 and WP_058385791.1).
Subsystem: Central Metabolism

- Acetyl-CoA + 20 H+ + 7 Malonyl-CoA + 14 NADPH -> 7 CO2 + 8 CoA + 6 H2O + Hexadecanoate (n-C16:0) + 14 NADP+ in the cytosol. B-ketoacyl synthetase (palmitate, n-C16:0) (EC 2.3.1.85), encoded by WP_058384476.1 and WP_058384732.1 and WP_058384921.1 and WP_058384922.1 and WP_058386004.1 and WP_058386894.1.
Subsystem: Fatty acid elongation

- Potassium [cytosol] + H+ [extracellular space] -> H+ [cytosol] + Potassium [extracellular space]. Potassium transport out via proton antiport, encoded by WP_058384179.1 or WP_058384180.1 or WP_058384182.1 or WP_058385849.1 or WP_058385850.1 or WP_058385851.1.
Subsystem: Channel-type facilitator

- H2O + Maltose -> 2 D-Glucose in the cytosol. Alpha glucosidase (EC 3.2.1.20), encoded by WP_058386141.1 or WP_058386294.1.
Subsystem: Starch and sucrose metabolism

- H+ + NADPH + 0.5 O2 -> H2O + NADP+ in the cytosol. Mehler reaction (EC 1.6.3.2), encoded by WP_058385475.1.
Subsystem: Photosynthesis

- CoA + NAD+ + Propanal <-> H+ + NADH + Propanoyl-CoA in the cytosol. Methylmalonate-semialdehyde dehydrogenase (propanol) (EC 1.2.1.87), no gene assigned.
Subsystem: 1 2 Propanediol Catabolism

- H+ + 5,10-Methylenetetrahydrofolate + 2 NADH + Ferredoxin (oxidized form 4:2) <-> 5-Methyltetrahydrofolate + 2 NAD+ + Ferredoxin (reduced form 4:2) in the cytosol. 5,10-methylenetetrahydrofolate reductase (Ferredoxin) Electron bifurcating, no gene assigned.
Subsystem: Wood Ljungadhl Pathway

- ATP + Deamino-NAD+ + L-Glutamine + H2O -> AMP + L-Glutamate + H+ + NAD+ + Diphosphate in the cytosol. Nicotinate-mononucleotide adenylyltransferase (EC 6.3.5.1), encoded by WP_058385601.1.
- Phosphate + N Ribosylnicotinamide C11H15N2O5 <-> H+ + Nicotinamide + Alpha-D-Ribose 1-phosphate in the cytosol. Purine nucleoside phosphorylase (EC 2.4.2.1), encoded by WP_058385239.1.
Subsystem: NAD Metabolism

- H+ + Nicotinate + 5-Phospho-alpha-D-ribose 1-diphosphate -> Nicotinate D-ribonucleotide + Diphosphate in the cytosol. NAPRTase (EC 2.4.2.11), encoded by WP_058386071.1.
Subsystem: Nicotinate and nicotinamide metabolism

- ATP + H2O -> ADP + H+ + Phosphate in the cytosol. Nucleoside-triphosphatase (ATP) (EC 3.6.4.9), encoded by WP_058384911.1 or WP_058385571.1 or WP_058385969.1 or WP_058386770.1.
- ATP + H2O -> ADP + H+ + Phosphate in the cytosol. ATP maintenance requirement (EC 3.6.1.15, 3.6.1.3, 3.6.1.5), spontaneous (no gene).
Subsystem: Biomass and maintenance functions

- ATP + Diphosphate -> ADP + Inorganic triphosphate in the cytosol. Polyphosphate kinase, encoded by WP_058386115.1 or WP_058386802.1.
- ATP + Phosphate -> ADP + Diphosphate in the cytosol. Polyphosphate kinase, encoded by WP_058386115.1.
Subsystem: Respiration

- H2O + Raffinose -> D-Fructose + Melibiose in the cytosol. Raffinose hydrolyzing enzyme (EC 3.2.1.26), encoded by WP_058384428.1.
Subsystem: Raffinose Metabolism

- D-Fructose 6-phosphate + UDPglucose -> H+ + Sucrose 6-phosphate + UDP in the cytosol. Sucrose phosphate synthase (EC 2.4.1.14), no gene assigned.
- H2O + Sucrose 6-phosphate -> Phosphate + Sucrose in the cytosol. Sucrose-phosphate phosphatase (EC 3.1.3.24), encoded by WP_058386396.1.
Subsystem: Glycogen and sucrose metabolism

- Pyruvate + L-Serine <-> L-Alanine + Hydroxypyruvate in the cytosol. Serine-pyruvate aminotransferase (EC 2.6.1.51), encoded by WP_058384284.1.
Subsystem: Alanine, aspartate and glutamate metabolism

- ATP [cytosol] + H2O [cytosol] + Succinate [extracellular space] -> ADP [cytosol] + H+ [cytosol] + Phosphate [cytosol] + Succinate [cytosol]. Succinate transport via ABC system, encoded by WP_058386077.1.
Subsystem: SUCC transport

- Succinate [cytosol] + Fumarate [extracellular space] <-> Fumarate [cytosol] + Succinate [extracellular space]. Succinate:fumarate antiporter, no gene assigned.
Subsystem: FUM transport

- Hydrogen peroxide + Reduced thioredoxin -> 2 H2O + Oxidized thioredoxin in the cytosol. Hydrogen peroxide reductase (thioredoxin) (EC 1.11.1.16), encoded by (WP_058385681.1 and WP_058385994.1) or (WP_058385887.1 and WP_058385994.1).
Subsystem: Cofactor and Prosthetic Group Metabolism

- H2O + Thiamin -> 4-Amino-5-hydroxymethyl-2-methylpyrimidine + 4-Methyl-5-(2-hydroxyethyl)-thiazole + H+ in the cytosol. Thiaminase (EC 3.5.99.2), encoded by WP_058384171.1.
Subsystem: Thiamine metabolism

- 2-Oxoglutarate + L-Tryptophan <-> L-Glutamate + Indolepyruvate in the cytosol. Tryptophan transaminase (EC 2.6.1.27), encoded by WP_058386239.1 or WP_082707498.1.
Subsystem: Tryptophan metabolism

- H2O + UDP-N-acetyl-D-glucosamine -> N-Acetyl-D-mannosamine + H+ + UDP in the cytosol. UDP-N-acetyl-D-glucosamine 2-epimerase (Hydrolysis) (EC 5.1.3.7), encoded by WP_058384462.1.
Subsystem: Aminosugar metabolism